Organism: Solanum tuberosum
Source: MapMan bin assignment (Mercator4 v7, UniTato)

1 (5):
- LOC102580634 (mitochondrial pyruvate carrier 1-like)
- Soltu.DM.06G027040
- Soltu.DM.08G029690
- Soltu.DM.10G015540
- Sotub08g009350

Subgroup 2 (1):
Soltu.DM.11G000890

MapMan bin: 24 > 2 > 21
Identifier: 24.2.21
Parent bin: Solute transport > carrier-mediated transport
Child terms with annotated genes: 24 > 2 > 21 > 1 (5); 24 > 2 > 21 > 2 (1)
